PpGpp biosynthesis in Ureibacillus xyleni

Class: Purine metabolism. Proteins placed by automatic annotation (unreviewed entries).

Sub-pathway: ppGpp from GTP
Step 1 of 2: GTP diphosphokinase (EC 2.7.6.5). Genes: SAMN05880501_10332 (A0A285S664)
  GTP + ATP = guanosine 3'-diphosphate 5'-triphosphate + AMP [RHEA:22088]

Not placed at a step:
Other members. Genes: SAMN05880501_101370 (A0A285RDH9)
